Sphingolipid metabolism in Pseudocercospora fuligena

Class: Lipid metabolism. Proteins placed by automatic annotation (unreviewed entries).

Member: sphingolipid 4-desaturase (EC 1.14.19.17). Genes: HII31_05136 (A0A8H6RJE9)
  an N-acylsphinganine + 2 Fe(II)-[cytochrome b5] + O2 + 2 H(+) = an N-acylsphing-4-enine + 2 Fe(III)-[cytochrome b5] + 2 H2O [RHEA:46544]
Other members. Genes: HII31_07755 (A0A8H6RIE0), HII31_06869 (A0A8H6RIW3)
